Galactose metabolism - Chryseobacterium gotjawalense
KEGG pathway chrc00052
Organism: Chryseobacterium gotjawalense (Prokaryotes > Bacteria > Bacteroidota > Chryseobacterium)
Derived from the reference map by orthology, which does not show that the pathway is active here.
Class: Metabolism > Carbohydrate metabolism

Reactions
- UDP-alpha-D-galactose <=> UDP-glucose. UDP-glucose <=> UDP-alpha-D-galactose (R00291, EC 5.1.3.2). Catalysed by UDP-glucose 4-epimerase: galE (QGN23_00410).
- D-Tagatose 6-phosphate <=> D-Tagatose 1,6-bisphosphate. D-Tagatose 6-phosphate + ATP <=> D-Tagatose 1,6-bisphosphate + ADP (R03236, EC 2.7.1.11). Catalysed by 6-phosphofructokinase 1: pfkA (QGN23_14460); 6-phosphofructokinase 2: QGN23_05835.
- D-Tagatose 6-phosphate <=> D-Tagatose 1,6-bisphosphate. CTP + D-Tagatose 6-phosphate <=> CDP + D-Tagatose 1,6-bisphosphate (R03237, EC 2.7.1.11). Catalysed by 6-phosphofructokinase 1: pfkA; 6-phosphofructokinase 2: QGN23_05835.
- D-Tagatose 6-phosphate <=> D-Tagatose 1,6-bisphosphate. UTP + D-Tagatose 6-phosphate <=> UDP + D-Tagatose 1,6-bisphosphate (R03238, EC 2.7.1.11). Catalysed by 6-phosphofructokinase 1: pfkA; 6-phosphofructokinase 2: QGN23_05835.
- D-Tagatose 6-phosphate <=> D-Tagatose 1,6-bisphosphate. ITP + D-Tagatose 6-phosphate <=> IDP + D-Tagatose 1,6-bisphosphate (R03239, EC 2.7.1.11). Catalysed by 6-phosphofructokinase 1: pfkA; 6-phosphofructokinase 2: QGN23_05835.
- alpha-D-Glucose <=> alpha-D-Glucose 6-phosphate. ATP + alpha-D-Glucose <=> ADP + alpha-D-Glucose 6-phosphate (R01786, EC 2.7.1.2). Catalysed by glucokinase: QGN23_01990, glk (QGN23_06265); glucokinase: QGN23_09705.
- D-Glucose 1-phosphate <=> alpha-D-Glucose 6-phosphate (R00959, EC 5.4.2.2). Catalysed by phosphoglucomutase: QGN23_02225.
